Organism: Erigeron canadensis
Source: MapMan bin assignment (PLAZA 5.0)

Genes assigned to this bin (1):
- ECA233G5806

MapMan bin: Cellular respiration > oxidative phosphorylation > ATP synthase complex > assembly > chaperone (ATP10)
Identifier: 2.4.6.3.1
Parent bin: Cellular respiration > oxidative phosphorylation > ATP synthase complex > assembly
